Organism: Polaribacter glomeratus. Proteins placed by automatic annotation (unreviewed entries).

Sub-pathway: N-formimidoyl-L-glutamate from L-histidine
Step 1 of 3: histidine ammonia-lyase (EC 4.3.1.3). Genes: BTO16_01190 (A0A2S7WV94)
  L-histidine = trans-urocanate + NH4(+) [RHEA:21232]
Step 2 of 3: urocanate hydratase (EC 4.2.1.49). Genes: BTO16_17155 (A0A2S7WIX7)
  4-imidazolone-5-propanoate = trans-urocanate + H2O [RHEA:13101]
Step 3 of 3: imidazolonepropionase (EC 3.5.2.7). Genes: hutI (BTO16_05740, A0A2S7WWX3)
  4-imidazolone-5-propanoate + H2O = N-formimidoyl-L-glutamate [RHEA:23660]

Not placed at a step:
Other members. Genes: BTO16_03135 (A0A2S7WW78)

Pathway: L-histidine degradation into L-glutamate (amino-acid degradation) in Polaribacter glomeratus.
